One subsystem of EMBL GEMs Pseudarcicella hirudinis E92 LMG 26720 CCM 7988, a genome-scale metabolic model of Pseudarcicella hirudinis E92 LMG 26720 CCM 7988: 7 reactions and 7 genes.
The model file names no subsystems; reactions are grouped by the subsystem or pathway that their identifiers have in BiGG, VMH, KEGG or MetaCyc, so a group may be only a fragment of its pathway.

1. Acetyl CoA C acyltransferase  decanoyl CoA, EC 2.3.1.16
   Acetyl-CoA + Decanoyl CoA ⇌ 3-Oxododecanoyl-CoA + CoA  (cytosol)
   Genes: WP_092018888.1

2. Acetyl CoA C acyltransferase  dodecanoyl CoA
   Acetyl-CoA + Dodecanoyl CoA n C120CoA ⇌ 3-Oxotetradecanoyl-CoA + CoA  (cytosol)
   Genes: WP_092018888.1

3. Acyl CoA dehydrogenase  2 methylbutnoyl CoA, EC 1.3.99.2
   O2 + 2 2-Methylbutanoyl-CoA → 2 H2O + 2 Trans-2-Methylbut-2-enoyl-CoA  (cytosol)
   Genes: WP_092014361.1 or WP_092014948.1

4. Acyl CoA dehydrogenase  decanoyl CoA, EC 1.1.1, 1.3.99.3
   NAD+ + Decanoyl CoA ⇌ Trans-Dec-2-enoyl-CoA + H+ + NADH  (cytosol)
   Genes: WP_092014192.1

5. Acyl CoA dehydrogenase  dodecanoyl CoA
   NAD+ + Dodecanoyl CoA n C120CoA ⇌ H+ + NADH + Trans Dodec 2 enoyl CoA  (cytosol)
   Genes: WP_092014192.1

6. 3 hydroxyacyl CoA dehydrogenase
   NAD+ + 3-Hydroxy-2-methylpropanoate → H+ + NADH + S Methylmalonate semialdehyde  (cytosol)
   Genes: WP_092018876.1

7. B-ketoacyl synthetase (n-C14:0), EC 2.3.1.41
   Acetyl-CoA + 17 H+ + 6 Malonyl-CoA + 12 NADPH → 6 CO2 + 7 CoA + 5 H2O + 12 NADP+ + Tetradecanoate (n-C14:0)  (cytosol)
   Genes: WP_092013322.1 and WP_092019418.1

Genes: WP_092018888.1, WP_092014361.1, WP_092014948.1, WP_092014192.1, WP_092018876.1, WP_092013322.1, WP_092019418.1

Subsystem: Lipids